Dimethylallyl diphosphate biosynthesis in Pseudomonas caspiana

Class: Isoprenoid biosynthesis. Proteins placed by automatic annotation (unreviewed entries).

Sub-pathway: dimethylallyl diphosphate from (2E)-4-hydroxy-3-methylbutenyl diphosphate
Step 1 of 1: 4-hydroxy-3-methylbut-2-enyl diphosphate reductase (EC 1.17.7.4). Genes: ispH (AUC60_21730, A0A1Y3NW04)
  dimethylallyl diphosphate + 2 oxidized [2Fe-2S]-[ferredoxin] + H2O = (2E)-4-hydroxy-3-methylbut-2-enyl diphosphate + 2 reduced [2Fe-2S]-[ferredoxin] + 2 H(+) [RHEA:24825]
  isopentenyl diphosphate + 2 oxidized [2Fe-2S]-[ferredoxin] + H2O = (2E)-4-hydroxy-3-methylbut-2-enyl diphosphate + 2 reduced [2Fe-2S]-[ferredoxin] + 2 H(+) [RHEA:24488]
